Organism: Homo sapiens

Components:
- CSTA (Cystatin-A, UniProt P01040)
- KRT4 (Keratin, type II cytoskeletal 4, UniProt P19013)

hu.MAP: huMAP3_12619.1
Evidence: machine learning method evidence used in automatic assertion (ECO:0008004)

Complex: Predicted complex CSTA-KRT4
Complex Portal accession: CPX-24048